# Multi-process regulation > phosphatidylinositol and inositol phosphate system > biosynthesis

Organism: Solanum lycopersicum
Source: MapMan bin assignment (MapMan store resource 539)

Multi-process regulation > phosphatidylinositol and inositol phosphate system > biosynthesis > phosphatidylinositol synthase (PIS) (1):
- Solyc08g005985

Multi-process regulation > phosphatidylinositol and inositol phosphate system > biosynthesis > lyso-phosphatidylinositol acyltransferase (LPIAT) (1):
- LOC101254534 (uncharacterized LOC101254534)

Multi-process regulation > phosphatidylinositol and inositol phosphate system > biosynthesis > myo-inositol-1-phosphate synthase (MIPS) (3):
- Solyc04g050820
- IPS (inositol-3-phosphate synthase)
- LOC543809 (inositol-3-phosphate synthase)

Multi-process regulation > phosphatidylinositol and inositol phosphate system > biosynthesis > phosphatidylinositol kinase activities (30):
LOC101244087, LOC101246219, LOC101246431, LOC101246912, LOC101248015, LOC101248349, LOC101249317, LOC101249681, LOC101250362, LOC101250591, LOC101251739, LOC101252721, LOC101253180, LOC101253609, LOC101254537, LOC101254892, LOC101255328, LOC101256074, LOC101257767, LOC101258948, LOC101263661, LOC101264727, LOC101265480, Solyc01g087440, Solyc09g055130,
Solyc09g072650, Solyc10g078170, Solyc10g080750, Solyc10g086320, Solyc11g043120

Multi-process regulation > phosphatidylinositol and inositol phosphate system > biosynthesis > inositol phosphate kinase activities (15):
LOC101246342 LOC101247600 LOC101248031 LOC101253363 LOC101258977 LOC101261282 LOC101262094 LOC101262540 LOC101262819 LOC101263310 LOC101265624 Solyc03g058950 Solyc03g058960 Solyc12g042120 Solyc12g088200

Identifier: 27.6.1
Parent bin: Multi-process regulation > phosphatidylinositol and inositol phosphate system
Child terms with annotated genes: Multi-process regulation > phosphatidylinositol and inositol phosphate system > biosynthesis > phosphatidylinositol synthase (PIS) (1); Multi-process regulation > phosphatidylinositol and inositol phosphate system > biosynthesis > lyso-phosphatidylinositol acyltransferase (LPIAT) (1); Multi-process regulation > phosphatidylinositol and inositol phosphate system > biosynthesis > myo-inositol-1-phosphate synthase (MIPS) (3); Multi-process regulation > phosphatidylinositol and inositol phosphate system > biosynthesis > phosphatidylinositol kinase activities (30); Multi-process regulation > phosphatidylinositol and inositol phosphate system > biosynthesis > inositol phosphate kinase activities (15)
